Enterococcus faecium 15-307-1
=============================

Carbohydrate-active enzymes of this genome, by CAZy family (locus or protein name [GenBank protein]).
Taxonomy ID: 1352
Lineage: cellular organisms; Bacteria; Bacillati; Bacillota; Bacilli; Lactobacillales; Enterococcaceae; Enterococcus
Glycoside Hydrolases (GH) in 65 proteins; GlycosylTransferases (GT) in 26 proteins; Carbohydrate Esterases (CE) in 4 proteins; Auxiliary Activitys (AA) in 1 proteins; Carbohydrate-Binding Modules (CBM) in 11 proteins

GH1
  CWC51_001690 [QKL17328.1]
  CWC51_001935 (AscB) [QKL17373.1]
  CWC51_005375 [QKL17989.1]
  CWC51_001920 [QKL17370.1]
  CWC51_010285 (AscB) [QKL18889.1]
  CWC51_003240 [QKL17608.1]
  CWC51_014630 [QKL19715.1]
  CWC51_000160 (LacG) [QKL17046.1]
  CWC51_011760 [QKL19162.1]
  CWC51_014775 (LacG) [QKL19738.1]
  CWC51_003180 [QKL17598.1]
GH2
  CWC51_008215 [QKL18520.1]
  CWC51_007760 (UidA) [QKL18438.1]
  CWC51_016205 [QKL19985.1]
GH3
  CWC51_007765 [QKL18439.1]
  CWC51_003230 [QKL17606.1]
GH4
  CWC51_014500 [QKL19694.1]
  CWC51_010290 [QKL18890.1]
GH13
  CWC51_014530 (GtfA) [QKL19700.1]
  CWC51_007115 [QKL18316.1]
  CWC51_014525 (fragment) [QKL19699.1]
  CWC51_002310 (TreC) [QKL17444.1]
  CWC51_001915 [QKL17369.1]
  CWC51_013905 [QKL19529.1]
GH23
  CWC51_000275 [QKL17067.1]
  CWC51_005480 [QKL18010.1]
GH28
  CWC51_012790 [QKL19347.1]
  CWC51_012760 [QKL19342.1]
GH32
  CWC51_016240 [QKL19992.1]
  CWC51_014330 [QKL19673.1]
  CWC51_014655 [QKL19719.1]
GH33
  CWC51_009265 (fragment) [QKL19620.1]
  CWC51_009270 (fragment) [QKL18711.1]
GH35
  CWC51_009220 [QKL18702.1]
GH36
  CWC51_008220 [QKL18521.1]
  CWC51_014520 [QKL19698.1]
  CWC51_015325 [QKL19823.1]
GH38
  CWC51_012880 [QKL19365.1]
GH43
  CWC51_012065 [QKL19219.1]
GH43+CBM91
  CWC51_012770 [QKL19344.1]
GH51
  CWC51_012095 [QKL19225.1]
  CWC51_012070 [QKL19220.1]
GH53+CBM61
  CWC51_000175 [QKL17049.1]
GH65
  CWC51_002120 [QKL17408.1]
GH73
  CWC51_007850 [QKL18453.1]
  CWC51_006030 [QKL18112.1]
  CWC51_013710 [QKL19492.1]
  CWC51_002270 [QKL17436.1]
GH73+CBM50
  CWC51_006660 [QKL18229.1]
GH73+CBM50+CBM50+CBM50+CBM50+CBM50+CBM50
  CWC51_013050 [QKL19393.1]
GH78
  CWC51_006990 [QKL18294.1]
GH85
  CWC51_001150 (fragment) [QKL17230.1]
GH88
  CWC51_011135 [QKL19046.1]
  CWC51_011125 [QKL19044.1]
GH92
  CWC51_012895 [QKL19368.1]
GH105
  CWC51_012795 [QKL19348.1]
  CWC51_001225 [QKL17243.1]
GH125
  CWC51_012885 [QKL19366.1]
GH127
  CWC51_001135 (fragment) [QKL17227.1]
GH154
  CWC51_011130 [QKL19045.1]
GH170
  CWC51_003345 [QKL17627.1]
  CWC51_006580 [QKL18213.1]
GH172
  CWC51_003590 [QKL17675.1]
GT1
  CWC51_005200 [QKL17956.1]
GT2
  CWC51_004625 [QKL17866.1]
  CWC51_002860 [QKL17541.1]
  CWC51_004540 [QKL17851.1]
  CWC51_001415 [QKL17280.1]
  CWC51_004630 [QKL19601.1]
  CWC51_004530 [QKL17849.1]
  CWC51_004605 [QKL19599.1]
  CWC51_010145 [QKL18861.1]
  CWC51_002025 [QKL17390.1]
GT2+GT2
  CWC51_004590 [QKL17861.1]
GT4
  CWC51_004825 [QKL17902.1]
  CWC51_004640 [QKL19603.1]
  CWC51_010135 [QKL18859.1]
  CWC51_004820 [QKL17901.1]
GT8
  CWC51_007485 [QKL18387.1]
  CWC51_007490 [QKL18388.1]
GT28
  CWC51_004055 (MurG) [QKL17763.1]
GT51
  CWC51_010345 [QKL18900.1]
  CWC51_012865 [QKL19362.1]
  CWC51_006710 [QKL18239.1]
GT119
  CWC51_006235 [QKL18152.1]
  CWC51_002890 [QKL17547.1]
  CWC51_016655 [QKL20059.1]
GT133
  CWC51_010130 [QKL18858.1]
GTnc
  CWC51_004535 [QKL17850.1]
CE4
  CWC51_010685 [QKL18962.1]
CE8
  CWC51_012780 (fragment) [QKL19346.1]
CE9
  CWC51_005950 (NagA) [QKL18097.1]
CE12
  CWC51_012845 [QKL19358.1]
AA10
  CWC51_004740 [QKL17886.1]
CBM32
  CWC51_009190 (fragment) [QKL18696.1]
CBM34+GH13
  CWC51_007260 [QKL18345.1]
CBM40+GH33
  CWC51_009275 (fragment) [QKL18712.1]
CBM50
  CWC51_002565 [QKL17489.1]
  CWC51_006380 [QKL18176.1]
  CWC51_005900 [QKL18091.1]
  CWC51_005590 [QKL18030.1]